Organism: Zhongshania antarctica. Proteins placed by automatic annotation (unreviewed entries).

Member: phosphatidylglycerol--prolipoprotein diacylglyceryl transferase (EC 2.5.1.145). Genes: lgt (HNQ57_000706, A0A840R0A6)
  L-cysteinyl-[prolipoprotein] + a 1,2-diacyl-sn-glycero-3-phospho-(1'-sn-glycerol) = an S-1,2-diacyl-sn-glyceryl-L-cysteinyl-[prolipoprotein] + sn-glycerol 1-phosphate + H(+) [RHEA:56712]

Pathway: lipoprotein biosynthesis (diacylglyceryl transfer) (protein modification) in Zhongshania antarctica.
